CMP-3-deoxy-D-manno-octulosonate biosynthesis in Helicobacter pullorum MIT 98-5489

Class: Nucleotide-sugar biosynthesis. Proteins placed by automatic annotation (unreviewed entries).

Sub-pathway: CMP-3-deoxy-D-manno-octulosonate from 3-deoxy-D-manno-octulosonate and CTP
Step 1 of 1: 3-deoxy-manno-octulosonate cytidylyltransferase (EC 2.7.7.38). Genes: kdsB (HPMG_00329, C5EYA2)
  3-deoxy-alpha-D-manno-oct-2-ulosonate + CTP = CMP-3-deoxy-beta-D-manno-octulosonate + diphosphate [RHEA:23448]
